Organism: Eremothecium sinecaudum. Proteins placed by automatic annotation (unreviewed entries).

Sub-pathway: S-adenosylmethioninamine from S-adenosyl-L-methionine
Step 1 of 1: adenosylmethionine decarboxylase (EC 4.1.1.50). Genes: AW171_hschr2219 (A0A120K0U5)
  S-adenosyl-L-methionine + H(+) = S-adenosyl 3-(methylsulfanyl)propylamine + CO2 [RHEA:15981]

Pathway: S-adenosylmethioninamine biosynthesis (amine and polyamine biosynthesis) in Eremothecium sinecaudum.
